A KEGG organism pathway
Organism: Leucobacter rhizosphaerae (Prokaryotes > Bacteria > Actinomycetota > Leucobacter)
Derived from the reference map by orthology, which does not show that the pathway is active here.

Reaction sequence 1 (genes listed for only part of it)
1) Phenylacetic acid => Phenylacetyl-CoA. ATP + Phenylacetic acid + CoA <=> AMP + Diphosphate + Phenylacetyl-CoA (R02539, EC 6.2.1.30). Catalysed by phenylacetate-CoA ligase: paaF (MUN76_08840).
2) Phenylacetyl-CoA => 2-(1,2-Epoxy-1,2-dihydrophenyl)acetyl-CoA. Phenylacetyl-CoA + Oxygen + NADPH + H+ <=> 2-(1,2-Epoxy-1,2-dihydrophenyl)acetyl-CoA + H2O + NADP+ (R09838, EC 1.14.13.149). Catalysed by ring-1,2-phenylacetyl-CoA epoxidase subunit PaaA: paaA (MUN76_08850); ring-1,2-phenylacetyl-CoA epoxidase subunit PaaB: paaB (MUN76_08855); ring-1,2-phenylacetyl-CoA epoxidase subunit PaaC: paaC (MUN76_08860); ring-1,2-phenylacetyl-CoA epoxidase subunit PaaD: paaJ (MUN76_08865); ring-1,2-phenylacetyl-CoA epoxidase subunit PaaE: paaK (MUN76_08870).
3) 2-(1,2-Epoxy-1,2-dihydrophenyl)acetyl-CoA => 2-Oxepin-2(3H)-ylideneacetyl-CoA. Reaction R09837. No gene is listed for this step.
4) 2-Oxepin-2(3H)-ylideneacetyl-CoA => 3-Oxo-5,6-dehydrosuberyl-CoA semialdehyde. 2-Oxepin-2(3H)-ylideneacetyl-CoA + H2O <=> 3-Oxo-5,6-dehydrosuberyl-CoA semialdehyde (R09836, EC 3.3.2.12). Catalysed by oxepin-CoA hydrolase / 3-oxo-5,6-dehydrosuberyl-CoA semialdehyde dehydrogenase: paaZ (MUN76_08825).
5) 3-Oxo-5,6-dehydrosuberyl-CoA semialdehyde => 3-Oxo-5,6-dehydrosuberyl-CoA. 3-Oxo-5,6-dehydrosuberyl-CoA semialdehyde + NADP+ + H2O <=> 3-Oxo-5,6-dehydrosuberyl-CoA + NADPH + H+ (R09820, EC 1.2.1.91). Catalysed by oxepin-CoA hydrolase / 3-oxo-5,6-dehydrosuberyl-CoA semialdehyde dehydrogenase: paaZ.
6) 3-Oxo-5,6-dehydrosuberyl-CoA => 5-Carboxy-2-pentenoyl-CoA. Reaction R09839. No gene is listed for this step.
7) 5-Carboxy-2-pentenoyl-CoA => (3S)-3-Hydroxyadipyl-CoA. 5-Carboxy-2-pentenoyl-CoA + H2O <=> (3S)-3-Hydroxyadipyl-CoA (R06942, EC 4.2.1.17). Catalysed by enoyl-CoA hydratase: MUN76_00760.
8) (3S)-3-Hydroxyadipyl-CoA => 3-Oxoadipyl-CoA. (3S)-3-Hydroxyadipyl-CoA + NAD+ <=> 3-Oxoadipyl-CoA + NADH + H+ (R06941, EC 1.1.1.157). Catalysed by 3-hydroxybutyryl-CoA dehydrogenase: MUN76_08820.
9) 3-Oxoadipyl-CoA => Succinyl-CoA. Reaction R00829. No gene is listed for this step.

Further reactions
  trans-Cinnamate => cis-3-(3-Carboxyethenyl)-3,5-cyclohexadiene-1,2-diol. trans-Cinnamate + Oxygen + NADH + H+ <=> cis-3-(3-Carboxyethenyl)-3,5-cyclohexadiene-1,2-diol + NAD+ (R06783, EC 1.14.12.19). Catalysed by 3-phenylpropionate/trans-cinnamate dioxygenase ferredoxin reductase component: MUN76_08975; 3-phenylpropionate/trans-cinnamate dioxygenase ferredoxin component: MUN76_03020.
  Phenylpropanoate => cis-3-(Carboxy-ethyl)-3,5-cyclo-hexadiene-1,2-diol. Phenylpropanoate + Oxygen + NADH + H+ <=> cis-3-(Carboxy-ethyl)-3,5-cyclo-hexadiene-1,2-diol + NAD+ (R06782, EC 1.14.12.19). Catalysed by 3-phenylpropionate/trans-cinnamate dioxygenase ferredoxin reductase component: MUN76_08975; 3-phenylpropionate/trans-cinnamate dioxygenase ferredoxin component: MUN76_03020.
  Phenylacetyl-CoA => Phenylacetic acid. Phenylacetyl-CoA + H2O <=> Phenylacetic acid + CoA (R09840, EC 3.1.2.-). Catalysed by acyl-CoA thioesterase: paaI (MUN76_08845).
  Phenylpyruvate <=> L-Phenylalanine. L-Phenylalanine + 2-Oxoglutarate <=> Phenylpyruvate + L-Glutamate (R00694, EC 2.6.1.9). Catalysed by histidinol-phosphate aminotransferase: MUN76_00625, MUN76_09725, hisC (MUN76_10470), hisC (MUN76_10975), hisC (MUN76_11550).
  2-Phenylacetamide => Phenylacetic acid. 2-Phenylacetamide + H2O <=> Phenylacetic acid + Ammonia (R02540, EC 3.5.1.4). Catalysed by amidase: MUN76_09355, MUN76_14960.
  Phenethylamine <=> Phenylacetaldehyde. Phenethylamine + Oxygen + H2O <=> Phenylacetaldehyde + Ammonia + Hydrogen peroxide (R02613, EC 1.4.3.21). Catalysed by primary-amine oxidase: MUN76_04735, MUN76_13595.

This pathway is Phenylalanine metabolism - Leucobacter rhizosphaerae.
KEGG pathway lrp00360
Class: Metabolism > Amino acid metabolism
